# Inositol phosphate metabolism - Ferruginibacter albus
KEGG pathway fei00562
Organism: Ferruginibacter albus (Prokaryotes > Bacteria > Bacteroidota > Ferruginibacter)
The steps and any description are KEGG's general ones. This genome's genes are matched to them by orthology.
Class: Metabolism > Carbohydrate metabolism

Reactions
  1D-myo-Inositol 3-phosphate => myo-Inositol. 1D-myo-Inositol 3-phosphate + H2O <=> myo-Inositol + Orthophosphate (R01187, EC 3.1.3.25). Catalysed by myo-inositol-1(or 4)-monophosphatase: K9M53_15620.
  Inositol 1-phosphate => myo-Inositol. Inositol 1-phosphate + H2O <=> myo-Inositol + Orthophosphate (R01185, EC 3.1.3.25). Catalysed by myo-inositol-1(or 4)-monophosphatase: K9M53_15620.
  Glycerone phosphate => D-Glyceraldehyde 3-phosphate. D-Glyceraldehyde 3-phosphate <=> Glycerone phosphate (R01015, EC 5.3.1.1). Catalysed by triosephosphate isomerase (TIM): tpiA (K9M53_11225).
  myo-Inositol 4-phosphate => myo-Inositol. myo-Inositol 4-phosphate + H2O <=> myo-Inositol + Orthophosphate (R01186, EC 3.1.3.25). Catalysed by myo-inositol-1(or 4)-monophosphatase: K9M53_15620.
